Organism: Pseudocercospora musae. Proteins placed by automatic annotation (unreviewed entries).

Member: tRNA (guanine(46)-N(7))-methyltransferase (EC 2.1.1.33). Genes: TRM8 (AC579_7363, A0A139ICL6)
  guanosine(46) in tRNA + S-adenosyl-L-methionine = N(7)-methylguanosine(46) in tRNA + S-adenosyl-L-homocysteine [RHEA:42708]
Other members. Genes: AC579_7764 (A0A139IJV8)

Pathway: N(7)-methylguanine-tRNA biosynthesis (trna modification) in Pseudocercospora musae.
